Psychrobacter_glaciei_A18_bc62_testmultiplegenomes (TheMEMOLab/SalmonMicrobialGenomeAtlas_SMGA): Glutathione metabolism
Organism: Psychrobacter glaciei
8 reactions and 10 genes.

1. (5-Glutamyl)-peptide:amino-acid 5-glutamyltransferase (5GLUP5T1)
   L-3-Cyanoalanine + L-glutamate + proton <-> gamma-Glutamyl-beta-cyanoalanine + Water  (cytosol)
   Genes: Psychrobacter_glaciei_A18_bc62__testmultiplegenomes.RAST.CDS.1311

2. (5-Glutamyl)-peptide:amino-acid 5-glutamyltransferase (5GLUP5T2)
   L-3-Cyanoalanine + L-glutamate + 2 proton -> gamma-Glutamyl-3-aminopropiononitrile + Carbon dioxide + Water  (cytosol)
   Genes: Psychrobacter_glaciei_A18_bc62__testmultiplegenomes.RAST.CDS.1311

3. Alanyl Aminopeptidase (Cys-Gly) (AMPTASECG), EC 3.4.11.1, 3.4.11.2, 3.4.11.23
   L-cysteinylglycine + Water -> L-cysteine + Glycine  (cytosol)
   Genes: Psychrobacter_glaciei_A18_bc62__testmultiplegenomes.RAST.CDS.2144 or Psychrobacter_glaciei_A18_bc62__testmultiplegenomes.RAST.CDS.1434 or (Psychrobacter_glaciei_A18_bc62__testmultiplegenomes.RAST.CDS.2663 or Psychrobacter_glaciei_A18_bc62__testmultiplegenomes.RAST.CDS.2662 or Psychrobacter_glaciei_A18_bc62__testmultiplegenomes.RAST.CDS.2661)

4. Gamma-Glutamylcysteine Synthetase (GLUCYS), EC 6.3.2.2
   ATP + L-cysteine + L-glutamate -> ADP + gamma-L-Glutamyl-L-cysteine + proton + hydrogenphosphate  (cytosol)
   Genes: Psychrobacter_glaciei_A18_bc62__testmultiplegenomes.RAST.CDS.2676

5. Glutathione Synthetase (GTHS), EC 6.3.2.3
   ATP + gamma-L-Glutamyl-L-cysteine + Glycine -> ADP + Reduced glutathione + proton + hydrogenphosphate  (cytosol)
   Genes: Psychrobacter_glaciei_A18_bc62__testmultiplegenomes.RAST.CDS.245

6. Glutathione Peroxidase (GTHP)
   2 Reduced glutathione + Hydrogen peroxide -> Oxidized glutathione + 2 Water  (cytosol)
   Genes: Psychrobacter_glaciei_A18_bc62__testmultiplegenomes.RAST.CDS.1753

7. glutathione disulfide reductase (GTHRD)
   2 Reduced glutathione + Nicotinamide adenine dinucleotide phosphate <-> Oxidized glutathione + proton + Nicotinamide adenine dinucleotide phosphate - reduced  (cytosol)
   Genes: Psychrobacter_glaciei_A18_bc62__testmultiplegenomes.RAST.CDS.317

8. Gamma-glutamyltransferase (GGTA)
   L-cysteinylglycine + L-glutamate -> Reduced glutathione + Water  (cytosol)
   Genes: Psychrobacter_glaciei_A18_bc62__testmultiplegenomes.RAST.CDS.1311